Protein biosynthesis > ribosome biogenesis > small ribosomal subunit (SSU) > SSU proteome > component RPS17
Amborella trichopoda, MapMan bin assignment (PLAZA 5.0)

Identifier: 17.1.3.1.19
Parent bin: Protein biosynthesis > ribosome biogenesis > small ribosomal subunit (SSU) > SSU proteome

Genes assigned to this bin (2):
- ATR0579G012
- ATR0772G122
